DUMP biosynthesis in Raineyella fluvialis

Class: Pyrimidine metabolism. Proteins placed by automatic annotation (unreviewed entries).

Sub-pathway: dUMP from dCTP
Step 1 of 1: dCTP deaminase (dUMP-forming) (EC 3.5.4.30). Genes: dcd (Rai3103_08350, A0A5Q2FBA4)
  dCTP + 2 H2O = dUMP + NH4(+) + diphosphate [RHEA:19205]

Sub-pathway: dUMP from dCTP (dUTP route)
Step 2 of 2: dUTP diphosphatase (EC 3.6.1.23). Genes: dut (Rai3103_15310, A0A5Q2FCG5)
  dUTP + H2O = dUMP + diphosphate + H(+) [RHEA:10248]
